Histidine biosynthesis in Thioflavicoccus mobilis 8321

Genome GCF_000327045.1 (Gammaproteobacteria); 11 of 11 orthologous groups present.

- PrsA, Phosphoribosylpyrophosphate synthetase (COG0462; EC 2.7.6.1): THIMO_RS14895 (WP_015281945.1, 317 aa), THIMO_RS17130 (WP_015282389.1, 310 aa)
- HisG, ATP phosphoribosyltransferase (COG0040; EC 2.4.2.17): THIMO_RS06025 (WP_015280202.1, 290 aa), THIMO_RS13105 (WP_015281591.1, 213 aa)
- HisI2, Phosphoribosyl-ATP pyrophosphohydrolase (COG0140; EC 3.6.1.31): THIMO_RS08845 (WP_015280758.1, 107 aa)
- HisI1, Phosphoribosyl-AMP cyclohydrolase (COG0139; EC 3.5.4.19): THIMO_RS08840 (WP_015280757.1, 133 aa)
- HisA, Phosphoribosylformimino-5-aminoimidazole carboxamide ribonucleotide (ProFAR) isomerase (COG0106; EC 5.3.1.16): THIMO_RS08835 (WP_015280756.1, 248 aa)
- HisF, Imidazole glycerol-phosphate, synthase subunit (COG0107; EC 4.3.2.10): THIMO_RS08885 (WP_015280766.1, 527 aa)
- HisH, Imidazole glycerol-phosphate synthase, glutamine amidotransferase subunit (COG0118; EC 4.3.2.10): THIMO_RS08885 (WP_015280766.1, 527 aa)
- HisB2, Imidazole glycerol-phosphate dehydratase (COG0131; EC 4.2.1.19): THIMO_RS08830 (WP_015280755.1, 201 aa)
- HisB1/GmhB, Histidinol phosphatase, HAD superfamily (COG0241; EC 3.1.3.15): THIMO_RS17515 (WP_015282467.1, 184 aa)
- HIS2, Histidinol phosphatase, PHP family (COG1387; EC 3.1.3.15): THIMO_RS02400 (WP_015279510.1, 192 aa), THIMO_RS06655 (WP_015280326.1, 578 aa)
- HisD, Histidinol dehydrogenase (COG0141; EC 1.1.1.23): THIMO_RS13100 (WP_015281590.1, 439 aa)
